Pentose phosphate pathway in Caulobacter mirabilis

Class: Carbohydrate degradation. Proteins placed by automatic annotation (unreviewed entries).

Sub-pathway: D-ribose 5-phosphate from D-ribulose 5-phosphate (non-oxidative stage)
Step 1 of 1: ribose-5-phosphate isomerase (EC 5.3.1.6). Genes: rpiA (CSW64_08395, A0A2D2AWT5)
  aldehydo-D-ribose 5-phosphate = D-ribulose 5-phosphate [RHEA:14657]

Sub-pathway: D-glyceraldehyde 3-phosphate and beta-D-fructose 6-phosphate from D-ribose 5-phosphate and D-xylulose 5-phosphate (non-oxidative stage)
Step 2 of 3: transaldolase (EC 2.2.1.2). Genes: fsa (CSW64_20040, A0A2D2B2M9)
  D-sedoheptulose 7-phosphate + D-glyceraldehyde 3-phosphate = D-erythrose 4-phosphate + beta-D-fructose 6-phosphate [RHEA:17053]

Sub-pathway: D-ribulose 5-phosphate from D-glucose 6-phosphate (oxidative stage)
Step 1 of 3: glucose-6-phosphate dehydrogenase (NADP(+)) (EC 1.1.1.49); glucose-6-phosphate dehydrogenase [NAD(P)(+)] (EC 1.1.1.363). Genes: zwf (CSW64_03160, A0A2D2B3K9)
  D-glucose 6-phosphate + NADP(+) = 6-phospho-D-glucono-1,5-lactone + NADPH + H(+) [RHEA:15841]
Step 2 of 3: 6-phosphogluconolactonase (EC 3.1.1.31). Genes: pgl (CSW64_03165, A0A2D2ATZ7)
  6-phospho-D-glucono-1,5-lactone + H2O = 6-phospho-D-gluconate + H(+) [RHEA:12556]
